# Vreelandella venusta PBH

Carbohydrate-active enzymes of this genome, by CAZy family (locus or protein name [GenBank protein]).
Taxonomy ID: 44935
Lineage: cellular organisms; Bacteria; Pseudomonadati; Pseudomonadota; Gammaproteobacteria; Oceanospirillales; Halomonadaceae; Vreelandella
Glycoside Hydrolases (GH) in 17 proteins; GlycosylTransferases (GT) in 37 proteins; Carbohydrate Esterases (CE) in 3 proteins; Carbohydrate-Binding Modules (CBM) in 4 proteins

GH3 (1): IR195_08630 (NagZ) [QPI65744.1]
GH13 (3): IR195_13880 [QPI62967.1]; IR195_07165 [QPI65472.1]; IR195_07195 [QPI65478.1]
GH20 (1): IR195_05515 [QPI65174.1]
GH23 (2): IR195_16565 (MltF) [QPI63451.1]; IR195_12790 [QPI62763.1]
GH23+CBM50 (1): IR195_09090 [QPI65828.1]
GH73 (1): IR195_00420 (FlgJ) [QPI64237.1]
GH103 (2): IR195_08030 (MltB) [QPI65631.1]; IR195_14200 [QPI63026.1]
GH104 (1): IR195_09305 [QPI65869.1]
GH186 (1): IR195_05050 [QPI65088.1]
GHnc (4): IR195_10975 [QPI66218.1]; IR195_17780 [QPI63673.1]; IR195_12290 (MltG) [QPI62667.1]; IR195_08035 [QPI65632.1]
GT1 (1): IR195_02550 [QPI64620.1]
GT2 (9): IR195_11230 [QPI62471.1]; IR195_13500 [QPI62893.1]; IR195_03740 [QPI64843.1]; IR195_02950 [QPI64691.1]; IR195_13610 [QPI62914.1]; IR195_13520 [QPI66245.1]; IR195_05045 (MdoH) [QPI65087.1]; IR195_00055 [QPI64173.1]; IR195_11245 [QPI62474.1]
GT2+GT2 (1): IR195_13510 [QPI62895.1]
GT4 (9): IR195_14020 [QPI66248.1]; IR195_14400 [QPI63061.1]; IR195_11250 [QPI62475.1]; IR195_13990 [QPI62988.1]; IR195_05015 [QPI65083.1]; IR195_00060 [QPI64174.1]; IR195_05475 [QPI65167.1]; IR195_10650 [QPI66213.1]; IR195_01180 [QPI64375.1]
GT4+GT4 (1): IR195_14010 [QPI62992.1]
GT4+GT4+GT4 (1): IR195_13580 [QPI62908.1]
GT9 (2): IR195_00075 [QPI64177.1]; IR195_00045 (WaaF) [QPI64171.1]
GT19 (1): IR195_02850 (LpxB) [QPI66144.1]
GT28 (1): IR195_12485 (MurG) [QPI62705.1]
GT30 (1): IR195_00085 (WaaA) [QPI64179.1]
GT32 (1): IR195_13960 [QPI62982.1]
GT41 (1): IR195_17210 [QPI63567.1]
GT51 (2): IR195_15535 (MtgA) [QPI63267.1]; IR195_03645 [QPI64824.1]
GT81 (1): IR195_13935 [QPI62978.1]
GT107+GT107 (1): IR195_13405 [QPI62877.1]
GT119 (2): IR195_08025 (RodA) [QPI65630.1]; IR195_12490 (FtsW) [QPI62706.1]
GT121 (2): IR195_13965 [QPI62983.1]; IR195_11320 [QPI62488.1]
CE4 (1): IR195_16135 (PuuE) [QPI63380.1]
CE9 (1): IR195_05490 (NagA) [QPI65169.1]
CE11 (1): IR195_12455 [QPI62700.1]
CBM50 (2): IR195_12870 [QPI62778.1]; IR195_15675 [QPI63294.1]
CBM50+CBM50 (1): IR195_10420 [QPI66209.1]